Organism: Nocardioides scoriae. Proteins placed by automatic annotation (unreviewed entries).

Member: 5-amino-6-(D-ribitylamino)uracil--L-tyrosine 4-hydroxyphenyl transferase (EC 2.5.1.147); 7,8-didemethyl-8-hydroxy-5-deazariboflavin synthase (EC 4.3.1.32). Genes: SAMN04488570_1775 (A0A1H1RUC8)
  5-amino-6-(D-ribitylamino)uracil + L-tyrosine + S-adenosyl-L-methionine = 5-amino-5-(4-hydroxybenzyl)-6-(D-ribitylimino)-5,6-dihydrouracil + 2-iminoacetate + 5'-deoxyadenosine + L-methionine + H(+) [RHEA:55200]
  5-amino-5-(4-hydroxybenzyl)-6-(D-ribitylimino)-5,6-dihydrouracil + S-adenosyl-L-methionine = 7,8-didemethyl-8-hydroxy-5-deazariboflavin + 5'-deoxyadenosine + L-methionine + NH4(+) + H(+) [RHEA:55204]

Pathway: coenzyme F0 biosynthesis (cofactor biosynthesis) in Nocardioides scoriae.
